Organism: Equus caballus

Receptors in cell-cell communication lists:
1. NCR2: listed by ConnectomeDB2025; inferred from the human pair; PMID 23958951

Ligand: KMT2E